EMBL GEMs Thermosipho affectus ik275mar: Energy Metabolism
Organism: Thermosipho affectus ik275mar
6 reactions and 16 genes.
The model file names no subsystems; reactions are grouped by the subsystem or pathway that their identifiers have in BiGG, VMH, KEGG or MetaCyc, so a group may be only a fragment of its pathway.

1. Quinon:iron(III) oxidoreductase
   2 Fe3+ [extracellular space] + Ubiquinol [cytosol] → 2 Fe2+ [extracellular space] + 2 H+ [extracellular space] + Ubiquinone [cytosol]

2. NADH dehydrogenase
   3 H+ [cytosol] + Nicotinamide adenine dinucleotide - reduced [cytosol] + Ubiquinone [cytosol] → Nicotinamide adenine dinucleotide [cytosol] + 2 H+ [extracellular space] + Ubiquinol [cytosol]
   Genes: WP_075666206.1 or WP_075666251.1 or WP_077198404.1 or WP_077198476.1 or WP_077198511.1 or WP_077198512.1 or WP_077198513.1 or WP_077198514.1 or WP_077198749.1 or WP_077287728.1 or WP_084758782.1

3. Ferredoxin NADH linked hydrogenase
   3 H+ + Nicotinamide adenine dinucleotide - reduced + Ferredoxin (reduced form 4:2) → 2 H2 + Nicotinamide adenine dinucleotide + Ferredoxin (oxidized form 4:2)  (cytosol)
   Genes: WP_075665616.1 and WP_075666693.1 and WP_077198031.1

4. Ferredoxin NADPH linked hydrogenase
   2 H2 + Nicotinamide adenine dinucleotide phosphate + Ferredoxin (oxidized form 4:2) ⇌ 3 H+ + Nicotinamide adenine dinucleotide phosphate - reduced + Ferredoxin (reduced form 4:2)  (cytosol)

5. Rubredoxin oxidoreductase
   Nicotinamide adenine dinucleotide - reduced + 2 Rubredoxin oxidized → H+ + Nicotinamide adenine dinucleotide + 2 Rubredoxin reduced  (cytosol)
   Genes: WP_075665548.1 and WP_077198518.1

6. Rubredoxin oxygen reductase
   4 H+ + O2 + 4 Rubredoxin reduced → 2 H2O + 4 Rubredoxin oxidized  (cytosol)

Genes: WP_075665616.1, WP_075666693.1, WP_077198031.1, WP_075666206.1, WP_075666251.1, WP_077198404.1, WP_077198476.1, WP_077198511.1, WP_077198512.1, WP_077198513.1, WP_077198514.1, WP_077198749.1, WP_077287728.1, WP_084758782.1, WP_075665548.1, WP_077198518.1